Organism: Dichomitus squalens. Proteins placed by automatic annotation (unreviewed entries).

Sub-pathway: GMP from XMP (L-Gln route)
Step 1 of 1: GMP synthase (glutamine-hydrolyzing) (EC 6.3.5.2). Genes: BD310DRAFT_918166 (A0A4Q9Q5T0)
  XMP + L-glutamine + ATP + H2O = GMP + L-glutamate + AMP + diphosphate + 2 H(+) [RHEA:11680]

Pathway: GMP biosynthesis (purine metabolism) in Dichomitus squalens.
